7,8-dihydroneopterin triphosphate biosynthesis in Bythopirellula polymerisocia

Class: Cofactor biosynthesis. Proteins placed by automatic annotation (unreviewed entries).

Sub-pathway: 7,8-dihydroneopterin triphosphate from GTP
Step 1 of 1: GTP cyclohydrolase I (EC 3.5.4.16). Genes: folE_2 (Pla144_28680, A0A5C6CS69), folE_1 (Pla144_13180, A0A5C6D0X6)
  GTP + H2O = 7,8-dihydroneopterin 3'-triphosphate + formate + H(+) [RHEA:17473]
